Oxidative phosphorylation in Mycobacterium cookii

Class: Energy metabolism. Proteins placed by automatic annotation (unreviewed entries).

Member: cytochrome-c oxidase (EC 7.1.1.9). Genes: ctaD_1 (MCOO_13550, A0A7I7KTB2), ctaD_2 (MCOO_48640, A0A7I7L4D0)
  4 Fe(II)-[cytochrome c] + O2 + 8 H(+)(in) = 4 Fe(III)-[cytochrome c] + 2 H2O + 4 H(+)(out) [RHEA:11436]
